Pathway: Sulfur relay system - Limimaricola variabilis
KEGG pathway lvr04122
Organism: Limimaricola variabilis (Prokaryotes > Bacteria > Alphaproteobacteria > Limimaricola)
The steps and any description are KEGG's general ones. This genome's genes are matched to them by orthology.
Class: Genetic Information Processing > Folding, sorting and degradation

Ubiquitin and ubiquitin-like proteins (Ubls) are signalling messengers that control many cellular functions, such as cell proliferation, apoptosis, and DNA repair. It is suggested that Ub-protein modification evolved from prokaryotic sulfurtransfer systems. Molybdenum cofactor (Moco) and thiamin are sulfur-containing cofactors whose biosynthesis includes a key sulfur transfer step that uses unique sulfur carrier proteins, MoaD and ThiS. Ubiquitin, MoaD, and ThiS are all structurally related proteins whose C-termini are activated through adenylation by homologous E1-like enzymes. s2T biosynthesis may share similar chemistry with Moco and thiamin synthesis. In Saccharomyces cerevisiae, Urm1 and Uba4 function as part of a ubl protein conjugation system, though they have sequence homology to bacterial sulfur-transfer enzymes and the ability to function in sulfur transfer.

Interactions and regulation (reference wiring, genes placed by orthology)
T8T21_03365 [iscS] activates sseA/T8T21_14745 [TST].
T8T21_03365 [iscS] activates T8T21_04715 [tusA].
moaD activates T8T21_12940 [MOCS2B].

Genes
T8T21_03365: cysteine desulfurase family protein [K04487; EC 2.8.1.7]
sseA (T8T21_10260): 3-mercaptopyruvate sulfurtransferase [K01011; EC 2.8.1.1, 2.8.1.2]
T8T21_14745: rhodanese-like domain-containing protein [K01011; EC 2.8.1.1, 2.8.1.2]
T8T21_04715: sulfurtransferase TusA family protein [K04085; EC 2.8.1.-]
mnmA (T8T21_04580): tRNA 2-thiouridine(34) synthase MnmA [K00566; EC 2.8.1.13]
T8T21_12940: molybdenum cofactor biosynthesis protein MoaE [K03635; EC 2.8.1.12]
moaA (T8T21_06425): GTP 3',8-cyclase MoaA [K03639; EC 4.1.99.22]
moaD (T8T21_12935): molybdopterin converting factor subunit 1 [K03636]
moaC (T8T21_01255): cyclic pyranopterin monophosphate synthase MoaC [K03637; EC 4.6.1.17]
moaB (T8T21_13105): molybdenum cofactor biosynthesis protein B [K03638; EC 2.7.7.75]
thiS (T8T21_19275): sulfur carrier protein ThiS [K03154]
